Purine and Pyrimidine Biosynthesis in Desulfococcus multivorans DSM 2059
Subsystem of EMBL GEMs Desulfococcus multivorans DSM 2059, a genome-scale metabolic model of Desulfococcus multivorans DSM 2059. It holds 24 reactions and 27 genes.
The model file names no subsystems; reactions are grouped by the subsystem or pathway that their identifiers have in BiGG, VMH, KEGG or MetaCyc, so a group may be only a fragment of its pathway.

- 5-amino-1-(5-phospho-D-ribosyl)imidazole-4-carboxylate <=> 5-phosphoribosyl-5-carboxyaminoimidazole in the cytosol. Phosphoribosylaminoimidazole carboxylase (mutase rxn) (EC 5.4.99.18), encoded by WP_020875698.1.
- L-Aspartate + Carbamoyl phosphate => N-Carbamoyl-L-aspartate + H+ + Phosphate in the cytosol. Aspartate carbamoyltransferase (EC 2.1.3.2), no gene assigned.
- (S)-Dihydroorotate + H2O <=> N-Carbamoyl-L-aspartate + H+ in the cytosol. Dihydroorotase (EC 3.5.2.3), encoded by WP_020877517.1.
- ATP + L-Glutamine + H2O + UTP => ADP + CTP + L-Glutamate + 2 H+ + Phosphate in the cytosol. CTP synthase (glutamine) (EC 6.3.4.2), encoded by WP_020875953.1 or WP_020877396.1.
- (S)-Dihydroorotate + Menaquinone 8 => Menaquinol 8 + Orotate in the cytosol. Dihydroorotic acid (menaquinone-8), encoded by WP_020875376.1 and WP_020877022.1.
- Orotidine 5'-phosphate + Diphosphate <=> Orotate + 5-Phospho-alpha-D-ribose 1-diphosphate in the cytosol. Orotate phosphoribosyltransferase (EC 2.4.2.10), encoded by WP_020876111.1.
- L-Glutamine + H2O + 5-Phospho-alpha-D-ribose 1-diphosphate => L-Glutamate + Diphosphate + 5-Phospho-beta-D-ribosylamine in the cytosol. Glutamine phosphoribosyldiphosphate amidotransferase (EC 2.4.2.14), encoded by WP_020875260.1 or WP_020878042.1 or WP_020878502.1.
- ATP + Glycine + 5-Phospho-beta-D-ribosylamine <=> ADP + N1-(5-Phospho-D-ribosyl)glycinamide + H+ + Phosphate in the cytosol. Phosphoribosylglycinamide synthase (EC 6.3.4.13), encoded by WP_020878840.1.
- 10-Formyltetrahydrofolate + N1-(5-Phospho-D-ribosyl)glycinamide <=> N2-Formyl-N1-(5-phospho-D-ribosyl)glycinamide + H+ + 5,6,7,8-Tetrahydrofolate in the cytosol. Phosphoribosylglycinamide formyltransferase (EC 2.1.2.2), encoded by WP_020875988.1.
- ATP + N2-Formyl-N1-(5-phospho-D-ribosyl)glycinamide + L-Glutamine + H2O => ADP + 2-(Formamido)-N1-(5-phospho-D-ribosyl)acetamidine + L-Glutamate + H+ + Phosphate in the cytosol. Phosphoribosylformylglycinamidine synthase (EC 6.3.5.3), encoded by WP_020877396.1 or (WP_020876599.1 and WP_020876600.1).
- ATP + 2-(Formamido)-N1-(5-phospho-D-ribosyl)acetamidine => ADP + 5-amino-1-(5-phospho-D-ribosyl)imidazole + 2 H+ + Phosphate in the cytosol. Phosphoribosylaminoimidazole synthase (EC 6.3.3.1), encoded by WP_020878335.1.
- 5-amino-1-(5-phospho-D-ribosyl)imidazole + ATP + Bicarbonate => 5-phosphoribosyl-5-carboxyaminoimidazole + ADP + H+ + Phosphate in the cytosol. Phosphoribosylaminoimidazole carboxylase (EC 6.3.4.18), encoded by WP_020875698.1.
- 10-Formyltetrahydrofolate + 5-Amino-1-(5-Phospho-D-ribosyl)imidazole-4-carboxamide <=> 5-Formamido-1-(5-phospho-D-ribosyl)imidazole-4-carboxamide + 5,6,7,8-Tetrahydrofolate in the cytosol. Phosphoribosylaminoimidazolecarboxamide formyltransferase (EC 2.1.2.3), encoded by WP_020877971.1.
- H2O + IMP <=> 5-Formamido-1-(5-phospho-D-ribosyl)imidazole-4-carboxamide in the cytosol. IMP cyclohydrolase (EC 3.5.4.10), encoded by WP_020877971.1.
- H+ + Orotidine 5'-phosphate => CO2 + UMP in the cytosol. Orotidine-5'-phosphate decarboxylase (EC 4.1.1.23), encoded by WP_020875330.1.
- 5-amino-1-(5-phospho-D-ribosyl)imidazole-4-carboxylate + L-Aspartate + ATP => (S)-2-[5-Amino-1-(5-phospho-D-ribosyl)imidazole-4-carboxamido]succinate + ADP + H+ + Phosphate in the cytosol. Phosphoribosylaminoimidazolesuccinocarboxamide synthase (EC 6.3.2.6), encoded by WP_020877555.1.
- (S)-2-[5-Amino-1-(5-phospho-D-ribosyl)imidazole-4-carboxamido]succinate <=> 5-Amino-1-(5-Phospho-D-ribosyl)imidazole-4-carboxamide + Fumarate in the cytosol. Adenylosuccinate lyase (EC 4.3.2.2), encoded by WP_020875025.1.
- N6-(1,2-Dicarboxyethyl)-AMP <=> AMP + Fumarate in the cytosol. Adenylsuccinate lyase (EC 4.3.2.2), encoded by WP_020875025.1.
- L-Aspartate + GTP + IMP => N6-(1,2-Dicarboxyethyl)-AMP + GDP + 2 H+ + Phosphate in the cytosol. Adenylosuccinate synthase (EC 6.3.4.4), encoded by WP_020875489.1.
- DATP + GMP <=> DADP + GDP in the cytosol. Guanylate kinase  GMPdATP (EC 2.7.4.8), encoded by WP_020876827.1.
- GMP + 2 H+ + Nicotinamide adenine dinucleotide phosphate - reduced => IMP + Nicotinamide adenine dinucleotide phosphate + Ammonium in the cytosol. GMP reductase (EC 1.7.1.7), encoded by WP_020878299.1.
- H2O + IMP + Nicotinamide adenine dinucleotide => H+ + Nicotinamide adenine dinucleotide - reduced + Xanthosine 5'-phosphate in the cytosol. IMP dehydrogenase (EC 1.1.1.205), encoded by WP_020875180.1 or WP_020875790.1 or WP_020878694.1.
- ATP + Ammonium + Xanthosine 5'-phosphate => AMP + GMP + 2 H+ + Diphosphate in the cytosol. GMP synthase (EC 6.3.5.2), encoded by WP_020875047.1 or WP_020875095.1.
- ATP + L-Glutamine + H2O + Xanthosine 5'-phosphate => AMP + L-Glutamate + GMP + 2 H+ + Diphosphate in the cytosol. GMP synthase (EC 6.3.5.2), encoded by WP_020875047.1 or WP_020875095.1.

Genes: WP_020875025.1, WP_020875489.1, WP_020877971.1, WP_020875698.1, WP_020875953.1, WP_020877396.1, WP_020875376.1, WP_020877022.1, WP_020877517.1, WP_020875988.1, WP_020876827.1, WP_020875260.1, WP_020878042.1, WP_020878502.1, WP_020878299.1, WP_020875047.1, WP_020875095.1, WP_020875180.1, WP_020875790.1, WP_020878694.1, WP_020875330.1, WP_020876111.1, WP_020878840.1, WP_020878335.1, WP_020877555.1, WP_020876599.1, WP_020876600.1